Retinol metabolism in Enterococcus timonensis
Subsystem of 1852364.3 (emmamglass/ProbioticsAndWomensHealth), a genome-scale metabolic model of Enterococcus timonensis. It holds 3 reactions and 4 genes.
The model file names no subsystems; reactions are grouped by the subsystem or pathway that their identifiers have in BiGG, VMH, KEGG or MetaCyc, so a group may be only a fragment of its pathway.
Gene identifiers with a prefix, such as dwd:DSCW_16050, appear to be sequence matches in KEGG and can belong to other species.

reaction | equation | compartment | EC | gene rule | PMID
Retinol Dehydrogenase | Retinol + NAD ⇌ Retinal + NADH + H+ | cytosol | 1.1.1.1, 1.1.1.105 | dwd:DSCW_16050 or spei:EHW89_08225 or efl:EF62_0496 | -
Retinol: Nadp+ Oxidoreductase | NADP + Retinol ⇌ NADPH + H+ + Retinal | cytosol | 1.1.1.-, 1.1.1.300 | pdh:B9T62_23125 | -
rxn11894 | 9-cis-Retinol + NADP ⇌ 9-cis-Retinal + NADPH + H+ | cytosol | 1.1.1.- | pdh:B9T62_23125 | -